Organism: Catharus fuscescens. Proteins placed by automatic annotation (unreviewed entries).

Sub-pathway: AMP from 3',5'-cyclic AMP
Step 1 of 1: 3',5'-cyclic-AMP phosphodiesterase (EC 3.1.4.53). Genes: Pde4d (CATFUS_R03950, A0A7L2CVS2)
  3',5'-cyclic AMP + H2O = AMP + H(+) [RHEA:25277]

Not placed at a step:
Other members. Genes: Pde8a (CATFUS_R13378, A0A7L2D5B7)

Pathway: 3',5'-cyclic AMP degradation (purine metabolism) in Catharus fuscescens.
